Organism: Peribacillus deserti. Proteins placed by automatic annotation (unreviewed entries).

Member: glutathione gamma-glutamate hydrolase (EC 3.4.19.13); gamma-glutamyltransferase (EC 2.3.2.2). Genes: ggt (CUU66_15815, A0A2N5M3P9), ggt (CUU66_09845, A0A2N5M6R5)
  glutathione + H2O = L-cysteinylglycine + L-glutamate [RHEA:28807]
  an N-terminal (5-L-glutamyl)-[peptide] + an alpha-amino acid = 5-L-glutamyl amino acid + an N-terminal L-alpha-aminoacyl-[peptide] [RHEA:23904]
  an S-substituted glutathione + H2O = an S-substituted L-cysteinylglycine + L-glutamate [RHEA:59468]

Pathway: glutathione metabolism (sulfur metabolism) in Peribacillus deserti.
